Organism: Propithecus coquereli. Proteins placed by automatic annotation (unreviewed entries).

Sub-pathway: (R)-noradrenaline from dopamine
Step 1 of 1: dopamine beta-monooxygenase (EC 1.14.17.1). Genes: ENSPCOG00000023145.1 (A0A2K6G7E0)
  dopamine + 2 L-ascorbate + O2 = (R)-noradrenaline + 2 monodehydro-L-ascorbate radical + H2O [RHEA:19117]

Pathway: (R)-noradrenaline biosynthesis (catecholamine biosynthesis) in Propithecus coquereli.
